# Multi-process regulation > Rop-GTPase regulatory system > RopGEF guanine nucleotide exchange factor activities > exchange factor (DHR2)

Organism: Ceratophyllum demersum
Source: MapMan bin assignment (PLAZA 5.0)

Genes assigned to this bin (1):
- CDE08G0995

Identifier: 27.4.3.2
Parent bin: Multi-process regulation > Rop-GTPase regulatory system > RopGEF guanine nucleotide exchange factor activities
